Ubiquinone biosynthesis in Malassezia globosa CBS 7966

Class: Cofactor biosynthesis. Proteins placed by automatic annotation (unreviewed entries).

Member: 2-methoxy-6-polyprenyl-1,4-benzoquinol methylase (EC 2.1.1.201). Genes: COQ5 (MGL_1784, A8Q1G5)
  a 2-methoxy-6-(all-trans-polyprenyl)benzene-1,4-diol + S-adenosyl-L-methionine = a 5-methoxy-2-methyl-3-(all-trans-polyprenyl)benzene-1,4-diol + S-adenosyl-L-homocysteine + H(+) [RHEA:28286]
Member: 3-demethylubiquinol 3-O-methyltransferase (EC 2.1.1.64); polyprenyldihydroxybenzoate methyltransferase (EC 2.1.1.114). Genes: COQ3 (MGL_3622, A8QA63)
  a 3-demethylubiquinol + S-adenosyl-L-methionine = a ubiquinol + S-adenosyl-L-homocysteine + H(+) [RHEA:44380]
  a 3-demethylubiquinone + S-adenosyl-L-methionine = a ubiquinone + S-adenosyl-L-homocysteine [RHEA:81215]
  a 3,4-dihydroxy-5-(all-trans-polyprenyl)benzoate + S-adenosyl-L-methionine = a 4-hydroxy-3-methoxy-5-(all-trans-polyprenyl)benzoate + S-adenosyl-L-homocysteine + H(+) [RHEA:44452]
